A KEGG organism pathway
Organism: Pseudarthrobacter sp. NIBRBAC000502771 (Prokaryotes > Bacteria > Actinomycetota > Pseudarthrobacter)
Genes are placed on KEGG's reference pathway by orthology. The organism may not use every step.

Reaction sequence 1:
1) D-Glucose 1-phosphate => dTDP-glucose. dTTP + D-Glucose 1-phosphate <=> Diphosphate + dTDP-glucose (R02328, EC 2.7.7.24). Catalysed by glucose-1-phosphate thymidylyltransferase: rfbA (NIBR502771_12260).
2) dTDP-glucose => dTDP-4-oxo-6-deoxy-D-glucose. dTDP-glucose <=> dTDP-4-oxo-6-deoxy-D-glucose + H2O (R06513, EC 4.2.1.46). Catalysed by dTDP-glucose 4,6-dehydratase: rfbB (NIBR502771_12255).
3) dTDP-4-oxo-6-deoxy-D-glucose <=> dTDP-4-dehydro-beta-L-rhamnose (R06514, EC 5.1.3.13). Catalysed by dTDP-4-dehydrorhamnose 3,5-epimerase/reductase: NIBR502771_12250.
4) dTDP-4-dehydro-beta-L-rhamnose => dTDP-L-rhamnose. dTDP-L-rhamnose + NADP+ <=> dTDP-4-dehydro-beta-L-rhamnose + NADPH + H+ (R02777, EC 1.1.1.133). Catalysed by dTDP-4-dehydrorhamnose 3,5-epimerase/reductase: NIBR502771_12250.

Further reactions:
- D-Glucose 1-phosphate <=> D-Glucose 6-phosphate (R08639, EC 5.4.2.2). Catalysed by phosphoglucomutase: NIBR502771_04160.
- D-Glucose 6-phosphate <=> 1D-myo-Inositol 3-phosphate (R07324, EC 5.5.1.4). Catalysed by myo-inositol-1-phosphate synthase: NIBR502771_11200.
- 1D-myo-Inositol 3-phosphate => myo-Inositol. 1D-myo-Inositol 3-phosphate + H2O <=> myo-Inositol + Orthophosphate (R01187, EC 3.1.3.25). Catalysed by myo-inositol-1(or 4)-monophosphatase: NIBR502771_00695, NIBR502771_19075.
- myo-Inositol => 2,4,6/3,5-Pentahydroxycyclohexanone. myo-Inositol + NAD+ <=> 2,4,6/3,5-Pentahydroxycyclohexanone + NADH + H+ (R01183, EC 1.1.1.18). Catalysed by myo-inositol 2-dehydrogenase / D-chiro-inositol 1-dehydrogenase: NIBR502771_00510, NIBR502771_00520, NIBR502771_00530, NIBR502771_00575, NIBR502771_04225, iolG (NIBR502771_15830).
- D-Glucose => D-Glucose 6-phosphate. ATP + D-Glucose <=> ADP + D-Glucose 6-phosphate (R00299, EC 2.7.1.2). Catalysed by glucokinase: NIBR502771_07705.

This pathway is Streptomycin biosynthesis - Pseudarthrobacter sp. NIBRBAC000502771.
KEGG pathway psni00521
Class: Metabolism > Biosynthesis of other secondary metabolites

Modules complete in this genome:
- dTDP-L-Rha biosynthesis, Glc-1P => dTDP-L-Rha (M00793)
